Murein Biosynthesis in Siansivirga zeaxanthinifaciens CC SAMT 1
Subsystem of EMBL GEMs Siansivirga zeaxanthinifaciens CC SAMT 1, a genome-scale metabolic model of Siansivirga zeaxanthinifaciens CC SAMT 1. It holds 9 reactions and 5 genes.
The model file names no subsystems; reactions are grouped by the subsystem or pathway that their identifiers have in BiGG, VMH, KEGG or MetaCyc, so a group may be only a fragment of its pathway.

1. Murein D,D-carboxypeptidase (murein5p3p) (periplasm) (MDDCP5pp), EC 3.4.16.4
   H2O + Two linked disacharide pentapeptide and tripeptide murein units (uncrosslinked, middle of chain) => D-Alanine + Two linked disacharide tetrapeptide and tripeptide murein units (uncrosslinked, middle of chain)  (periplasm)

2. Murein polymerizing transglycosylase (MPTG)
   2 Undecaprenyl-diphospho-N-acetylmuramoyl-(N-acetylglucosamine)-L-ala-D-glu-meso-2,6-diaminopimeloyl-D-ala-D-ala [cytosol] => 2 H+ [cytosol] + 2 Undecaprenyl diphosphate [cytosol] + Two linked disacharide pentapeptide murein units (uncrosslinked, middle of chain) [periplasm]
   Genes: WP_044636966.1 or WP_044637389.1 or WP_044637517.1

3. Murein crosslinking transpeptidase 1A:(A2pm->D-ala) (periplasm) (MCTP1App)
   Two linked disacharide pentapeptide murein units (uncrosslinked, middle of chain) => D-Alanine + Two disacharide linked murein units, pentapeptide crosslinked tetrapeptide (A2pm->D-ala) (middle of chain)  (periplasm)
   Genes: WP_044637389.1 or WP_044638025.1

4. Murein D,D-carboxypeptidase (murein5px4p) (periplasm) (MDDCP1pp), EC 3.4.16.4
   H2O + Two disacharide linked murein units, pentapeptide crosslinked tetrapeptide (A2pm->D-ala) (middle of chain) => D-Alanine + Two disacharide linked murein units, tetrapeptide corsslinked tetrapeptide (A2pm->D-ala) (middle of chain)  (periplasm)

5. Murein crosslinking transpeptidase 1B:(A2pm->A2pm) (periplasm) (MCTP1Bpp)
   Two linked disacharide pentapeptide murein units (uncrosslinked, middle of chain) => D-Alanyl-D-alanine + Two disacharide linked murein units, pentapeptide corsslinked tripeptide (A2pm->A2pm) (middle of chain)  (periplasm)
   Genes: WP_044637389.1 or WP_044638025.1

6. Murein L,D-carboxypeptidase (murein5px3p) (periplasm) (MLDCP3App), EC 3.4.17.13
   H2O + Two disacharide linked murein units, pentapeptide corsslinked tripeptide (A2pm->A2pm) (middle of chain) => D-Alanyl-D-alanine + Two disacharide linked murein units, tripeptide crosslinked tripeptide (A2pm->A2pm) (middle of chain)  (periplasm)

7. Murein polymerizing transglycosylase 2 (three linked units) (MPTG2)
   Undecaprenyl-diphospho-N-acetylmuramoyl-(N-acetylglucosamine)-L-ala-D-glu-meso-2,6-diaminopimeloyl-D-ala-D-ala [cytosol] + Two linked disacharide pentapeptide murein units (uncrosslinked, middle of chain) [periplasm] => H+ [cytosol] + Undecaprenyl diphosphate [cytosol] + Three linked disacharide pentapeptide murein units (uncrosslinked, middle of chain) [periplasm]
   Genes: WP_044637389.1 or WP_044637774.1

8. Murein crosslinking transpeptidase 1A:(A2pm->D-ala) (periplasm) (MCTP2App)
   Three linked disacharide pentapeptide murein units (uncrosslinked, middle of chain) => 2 D-Alanine + Three disacharide linked murein units (pentapeptide crosslinked tetrapeptide (A2pm->D-ala) tetrapeptide corsslinked tetrapeptide (A2pm->D-ala)) (middle of chain)  (periplasm)
   Genes: WP_044637389.1 or WP_044638025.1

9. Murein D,D-carboxypeptidase (murein5px4px4p) (periplasm) (MDDCP2pp), EC 3.4.16.4
   H2O + Three disacharide linked murein units (pentapeptide crosslinked tetrapeptide (A2pm->D-ala) tetrapeptide corsslinked tetrapeptide (A2pm->D-ala)) (middle of chain) => D-Alanine + Three disacharide linked murein units (tetrapeptide crosslinked tetrapeptide (A2pm->D-ala) & tetrapeptide corsslinked tetrapeptide (A2pm->D-ala)) (middle of chain)  (periplasm)